A KEGG organism pathway
Organism: Entamoeba histolytica (Eukaryotes > Protists > Amoebozoa > Entamoeba)
Genes are placed on KEGG's reference pathway by orthology. The organism may not use every step.

## Reactions
  2-Aminoethylphosphonate => CMP-2-aminoethylphosphonate. CTP + 2-Aminoethylphosphonate <=> Diphosphate + CMP-2-aminoethylphosphonate (R04247, EC 2.7.7.14). Catalysed by ethanolamine-phosphate cytidylyltransferase: 269.t00004 (EHI_095120), 60.t00017 (EHI_140590).
  CMP-2-aminoethylphosphonate => Diacylglyceryl-2-aminoethylphosphonate. CMP-2-aminoethylphosphonate + 1,2-Diacyl-sn-glycerol <=> CMP + Diacylglyceryl-2-aminoethylphosphonate (R04920, EC 2.7.8.1). Catalysed by ethanolaminephosphotransferase: 78.t00028 (EHI_045570), 161.t00014 (EHI_182040), 8.t00052 (EHI_067920), 133.t00017 (EHI_054720).

The pathway described above: Phosphonate and phosphinate metabolism - Entamoeba histolytica
KEGG pathway ehi00440
Class: Metabolism > Metabolism of other amino acids
